# Selenocompound metabolism - Marinomonas pontica
KEGG pathway mpon00450
Organism: Marinomonas pontica (Prokaryotes > Bacteria > other Gammaproteobacteria > Marinomonas)
Derived from the reference map by orthology, which does not show that the pathway is active here.
Only part of this genome's gene assignments is listed here.
Class: Metabolism > Metabolism of other amino acids

Reactions:
  L-Selenocysteine => L-Alanine + Hydrogen selenide. L-Selenocysteine + Reduced acceptor <=> Hydrogen selenide + L-Alanine + Acceptor (R03599, EC 4.4.1.16). Catalysed by cysteine desulfurase / selenocysteine lyase: MACH16_09370.
  Selenate => Adenylyl selenate. ATP + Selenate <=> Diphosphate + Adenylyl selenate (R04929, EC 2.7.7.4). Catalysed by sulfate adenylyltransferase subunit 1: cysNC (MACH16_15430); sulfate adenylyltransferase subunit 2: cysD (MACH16_15420).
  L-Selenocystathionine => Selenohomocysteine. L-Selenocystathionine + H2O <=> Selenohomocysteine + Ammonia + Pyruvate (R04941, EC 4.4.1.13). Catalysed by cysteine-S-conjugate beta-lyase: MACH16_24620.
  Selenohomocysteine => L-Selenomethionine. Selenohomocysteine + 5-Methyltetrahydropteroyltri-L-glutamate <=> L-Selenomethionine + Tetrahydropteroyltri-L-glutamate (R09365, EC 2.1.1.13, 2.1.1.14). Catalysed by 5-methyltetrahydrofolate--homocysteine methyltransferase: metH (MACH16_15270); 5-methyltetrahydropteroyltriglutamate--homocysteine methyltransferase: MACH16_02710.
  L-Selenomethionine => Selenomethionyl-tRNA(Met). ATP + L-Selenomethionine + tRNA(Met) <=> AMP + Diphosphate + Selenomethionyl-tRNA(Met) (R04773, EC 6.1.1.10). Catalysed by methionyl-tRNA synthetase: metG (MACH16_10950).
  Selenite => Hydrogen selenide. Hydrogen selenide + 3 NADP+ + 3 H2O <=> Selenite + 3 NADPH + 5 H+ (R03596, EC 1.8.1.9). Catalysed by thioredoxin reductase (NADPH): trxB1 (MACH16_22600).
  Methylselenic acid => Methaneselenol. 2 NADPH + 2 H+ + Methylselenic acid <=> 2 NADP+ + 2 H2O + Methaneselenol (R09372, EC 1.8.1.9). Catalysed by thioredoxin reductase (NADPH): trxB1.
